Naphthalene degradation - Abyssibius alkaniclasticus
KEGG pathway aalk00626
Organism: Abyssibius alkaniclasticus (Prokaryotes > Bacteria > Alphaproteobacteria > Abyssibius)
Genes are placed on KEGG's reference pathway by orthology. The organism may not use every step.
Only part of this genome's gene assignments is listed here.
Class: Metabolism > Xenobiotics biodegradation and metabolism

## Reactions
  1-Hydroxymethylnaphthalene => 1-Naphthaldehyde. 1-Hydroxymethylnaphthalene + NAD+ <=> 1-Naphthaldehyde + NADH + H+ (R06917, EC 1.1.1.1). Catalysed by S-(hydroxymethyl)glutathione dehydrogenase / alcohol dehydrogenase: LGT41_0005950.
  (2-Naphthyl)methanol => 2-Naphthaldehyde. (2-Naphthyl)methanol + NAD+ <=> 2-Naphthaldehyde + NADH + H+ (R06927, EC 1.1.1.1). Catalysed by S-(hydroxymethyl)glutathione dehydrogenase / alcohol dehydrogenase: LGT41_0005950.
